DTTP biosynthesis in Orlajensenia leifsoniae

Class: Pyrimidine metabolism. Proteins placed by automatic annotation (unreviewed entries).

Member: thymidylate synthase (EC 2.1.1.45). Genes: thyA (E4M00_04345, A0A4Y9R342)
  dUMP + (6R)-5,10-methylene-5,6,7,8-tetrahydrofolate = 7,8-dihydrofolate + dTMP [RHEA:12104]
